Organism: Spirodela polyrhiza
Source: MapMan bin assignment (PLAZA 5.0)

Transcription (3):
Spipo13G0045800, Spipo28G0024400, Spipo3G0096100

Post-transcriptional modification (13):
Spipo11G0063400 Spipo12G0000300 Spipo13G0021400 Spipo14G0058000 Spipo17G0016300 Spipo1G0027100 Spipo1G0097100 Spipo20G0034100 Spipo22G0010900 Spipo22G0021100 Spipo3G0108900 Spipo7G0068500 Spipo9G0023000

Processing factor (1):
Spipo0G0055800

Processing factor (1):
Spipo5G0025900

Processing factor (1):
Spipo10G0008500

RNA helicase (1):
Spipo6G0009700

RNA endonuclease (1):
Spipo8G0044200

ITS1 removal (3):
Spipo17G0002100, Spipo1G0033000, Spipo1G0112600

ITS2 removal (3):
Spipo28G0013200, Spipo29G0004000, Spipo3G0020800

MapMan bin: Protein biosynthesis > ribosome biogenesis > rRNA biosynthesis
Identifier: 17.1.1
Parent bin: Protein biosynthesis > ribosome biogenesis
Child terms with annotated genes: Protein biosynthesis > ribosome biogenesis > rRNA biosynthesis > rRNA transcription (3); Protein biosynthesis > ribosome biogenesis > rRNA biosynthesis > post-transcriptional rRNA modification (13); Protein biosynthesis > ribosome biogenesis > rRNA biosynthesis > rRNA processing factor (APUM23) (1); Protein biosynthesis > ribosome biogenesis > rRNA biosynthesis > rRNA processing factor (IRP1) (1); Protein biosynthesis > ribosome biogenesis > rRNA biosynthesis > rRNA processing factor (RRP1) (1); Protein biosynthesis > ribosome biogenesis > rRNA biosynthesis > RNA helicase (ROK1) (1); Protein biosynthesis > ribosome biogenesis > rRNA biosynthesis > RNA endonuclease (FCF1) (1); Protein biosynthesis > ribosome biogenesis > rRNA biosynthesis > ITS1 rRNA removal (3); Protein biosynthesis > ribosome biogenesis > rRNA biosynthesis > ITS2 rRNA removal (3)
